Phospholipid metabolism in Quisquiliibacterium transsilvanicum

Class: Lipid metabolism. Proteins placed by automatic annotation (unreviewed entries).

Member: acyl phosphate:glycerol-3-phosphate acyltransferase (EC 2.3.1.275). Genes: plsY (HNQ70_001424, A0A7W8HFZ8)
  an acyl phosphate + sn-glycerol 3-phosphate = a 1-acyl-sn-glycero-3-phosphate + phosphate [RHEA:34075]
Member: phosphate acyltransferase (EC 2.3.1.274). Genes: plsX (HNQ70_000269, A0A7W8HFK8)
  a fatty acyl-[ACP] + phosphate = an acyl phosphate + holo-[ACP] [RHEA:42292]
